Organism: Eragrostis curvula
Source: MapMan bin assignment (PLAZA 5.0)

Small subunit (6):
EJB05_55913, EJB05_08655, EJB05_34577, EJB05_57433, EJB05_34608, EJB05_28013

Large subunit (4):
EJB05_21532 EJB05_18151 EJB05_39264 EJB05_18162

MapMan bin: RNA biosynthesis > RNA polymerase III-dependent transcription > TFIIIf transcription factor heterodimer
Identifier: 15.4.6
Parent bin: RNA biosynthesis > RNA polymerase III-dependent transcription
Child terms with annotated genes: RNA biosynthesis > RNA polymerase III-dependent transcription > TFIIIf transcription factor heterodimer > small subunit (6); RNA biosynthesis > RNA polymerase III-dependent transcription > TFIIIf transcription factor heterodimer > large subunit (4)
